# Butanoate metabolism - Vibrio rotiferianus
KEGG pathway vro00650
Organism: Vibrio rotiferianus (Prokaryotes > Bacteria > other Gammaproteobacteria > Vibrio)
The steps and any description are KEGG's general ones. This genome's genes are matched to them by orthology.
Class: Metabolism > Carbohydrate metabolism

Reactions:
* Acetyl-CoA <=> Acetoacetyl-CoA. 2 Acetyl-CoA <=> CoA + Acetoacetyl-CoA (R00238, EC 2.3.1.9). Catalysed by acetyl-CoA C-acetyltransferase: BSZ04_01155, BSZ04_01700.
* (S)-3-Hydroxy-3-methylglutaryl-CoA => Acetoacetate + Acetyl-CoA. (S)-3-Hydroxy-3-methylglutaryl-CoA <=> Acetyl-CoA + Acetoacetate (R01360, EC 4.1.3.4). Catalysed by hydroxymethylglutaryl-CoA lyase: BSZ04_01180.
* Succinate semialdehyde => Succinate. Succinate semialdehyde + NAD+ + H2O <=> Succinate + NADH + H+ (R00713, EC 1.2.1.16). Catalysed by succinate-semialdehyde dehydrogenase / glutarate-semialdehyde dehydrogenase: gabD (BSZ04_10270).
* Succinate semialdehyde => Succinate. Succinate semialdehyde + NADP+ + H2O <=> Succinate + NADPH + H+ (R00714, EC 1.2.1.16, 1.2.1.79). Catalysed by succinate-semialdehyde dehydrogenase / glutarate-semialdehyde dehydrogenase: gabD.
* Acetoacetate => Acetoacetyl-CoA. ATP + Acetoacetate + CoA <=> AMP + Diphosphate + Acetoacetyl-CoA (R01357, EC 6.2.1.16). Catalysed by acetoacetyl-CoA synthetase: BSZ04_01385.
* Succinate <=> Fumarate. Quinone + Succinate <=> Hydroquinone + Fumarate (R02164, EC 1.3.5.1). Catalysed by succinate dehydrogenase flavoprotein subunit: BSZ04_19170; succinate dehydrogenase iron-sulfur subunit: BSZ04_19165; succinate dehydrogenase cytochrome b subunit: BSZ04_19180; succinate dehydrogenase membrane anchor subunit: BSZ04_19175; succinate dehydrogenase flavoprotein subunit: BSZ04_09135; succinate dehydrogenase iron-sulfur subunit: BSZ04_09130; succinate dehydrogenase subunit C: BSZ04_09125; succinate dehydrogenase subunit D: BSZ04_09120.
* Pyruvate => Acetyl-CoA. Acetyl-CoA + Formate <=> CoA + Pyruvate (R00212, EC 2.3.1.54). Catalysed by formate C-acetyltransferase: BSZ04_18225.
* Pyruvate => (S)-2-Acetolactate. (S)-2-Acetolactate + CO2 <=> 2 Pyruvate (R00226, EC 2.2.1.6). Catalysed by acetolactate synthase I/II/III large subunit: BSZ04_21520, BSZ04_23470; acetolactate synthase I/III small subunit: BSZ04_21515; acetolactate synthase II small subunit: BSZ04_23465.
* Butanal => Butanoyl-CoA. Butanal + CoA + NAD+ <=> Butanoyl-CoA + NADH + H+ (R01172, EC 1.2.1.10). Catalysed by acetaldehyde dehydrogenase / alcohol dehydrogenase: BSZ04_12855.
* Crotonoyl-CoA => Butanoyl-CoA. Butanoyl-CoA + NAD+ <=> Crotonoyl-CoA + NADH + H+ (R01171, EC 1.3.1.44). Catalysed by enoyl-[acyl-carrier protein] reductase / trans-2-enoyl-CoA reductase (NAD+): BSZ04_08480, BSZ04_13985.
* Crotonoyl-CoA <=> (S)-3-Hydroxybutanoyl-CoA. (S)-3-Hydroxybutanoyl-CoA <=> Crotonoyl-CoA + H2O (R03026, EC 4.2.1.17). Catalysed by 3-hydroxyacyl-CoA dehydrogenase / enoyl-CoA hydratase / 3-hydroxybutyryl-CoA epimerase: BSZ04_12480; 3-hydroxyacyl-CoA dehydrogenase / enoyl-CoA hydratase / 3-hydroxybutyryl-CoA epimerase / enoyl-CoA isomerase: BSZ04_23150.
* (S)-3-Hydroxybutanoyl-CoA <=> Acetoacetyl-CoA. (S)-3-Hydroxybutanoyl-CoA + NAD+ <=> Acetoacetyl-CoA + NADH + H+ (R01975, EC 1.1.1.35). Catalysed by 3-hydroxyacyl-CoA dehydrogenase / enoyl-CoA hydratase / 3-hydroxybutyryl-CoA epimerase: BSZ04_12480; 3-hydroxyacyl-CoA dehydrogenase / enoyl-CoA hydratase / 3-hydroxybutyryl-CoA epimerase / enoyl-CoA isomerase: BSZ04_23150.
* (S)-3-Hydroxybutanoyl-CoA <=> (R)-3-Hydroxybutanoyl-CoA (R03276, EC 5.1.2.3). Catalysed by 3-hydroxyacyl-CoA dehydrogenase / enoyl-CoA hydratase / 3-hydroxybutyryl-CoA epimerase: BSZ04_12480; 3-hydroxyacyl-CoA dehydrogenase / enoyl-CoA hydratase / 3-hydroxybutyryl-CoA epimerase / enoyl-CoA isomerase: BSZ04_23150.
* (R)-3-Hydroxybutanoyl-CoA <=> Acetoacetyl-CoA. (R)-3-Hydroxybutanoyl-CoA + NADP+ <=> Acetoacetyl-CoA + NADPH + H+ (R01977, EC 1.1.1.36). Catalysed by acetoacetyl-CoA reductase: BSZ04_01705.
* (R)-3-Hydroxybutanoyl-CoA <=> Poly-beta-hydroxybutyrate. n (R)-3-Hydroxybutanoyl-CoA <=> Poly-beta-hydroxybutyrate + n CoA (R04254, EC 2.3.1.304). Catalysed by poly[(R)-3-hydroxyalkanoate] polymerase subunit PhaC: BSZ04_01690.
* Glutaconyl-1-CoA => Crotonoyl-CoA. Glutaconyl-1-CoA <=> Crotonoyl-CoA + CO2 (R03028, EC 1.3.8.6, 7.2.4.5). Catalysed by carboxybiotin decarboxylase: BSZ04_10800.

Compounds on the reference map, across all species:
Pyruvate; Acetyl-CoA; L-Glutamate; 2-Oxoglutarate; Succinate; Succinyl-CoA; Fumarate; Methanol; Butanoyl-CoA; Acetoacetate; Acetone; Succinate semialdehyde; Butanoic acid; Acetoacetyl-CoA; 4-Aminobutanoate; (S)-3-Hydroxy-3-methylglutaryl-CoA; (R)-Malate; Diacetyl; (R)-Acetoin; Crotonoyl-CoA; 4-Hydroxybutanoic acid; (R)-3-Hydroxybutanoate; (S)-3-Hydroxybutanoyl-CoA; Maleic acid; Butanal; (S)-Acetoin; Propan-2-ol; Vinylacetyl-CoA; Glutaconyl-1-CoA; Butanoylphosphate; 2-Hydroxyglutarate; (R,R)-Butane-2,3-diol; (S,S)-Butane-2,3-diol; 2-Hydroxyglutaryl-CoA; (R)-3-Hydroxybutanoyl-CoA; (R)-3-((R)-3-Hydroxybutanoyloxy)butanoate; (S)-2-Acetolactate; 1-Butanol; Poly-beta-hydroxybutyrate; 3-Butynoate; 3-Butyn-1-al; 3-Butyn-1-ol; 4-Hydroxybutyryl-CoA; Methyl acetate; meso-2,3-Butanediol; Propane; Butane

Related pathways:
* Glycolysis / Gluconeogenesis; Citrate cycle (TCA cycle); Alanine, aspartate and glutamate metabolism; Arginine and proline metabolism; Pyruvate metabolism; Vitamin B6 metabolism
